Glycine biosynthesis in Desulfoluna spongiiphila

Class: Amino-acid biosynthesis. Proteins placed by automatic annotation (unreviewed entries).

Sub-pathway: glycine from L-serine
Step 1 of 1: glycine hydroxymethyltransferase (EC 2.1.2.1). Genes: glyA (SAMN05216233_11171, A0A1G5GR49)
  (6R)-5,10-methylene-5,6,7,8-tetrahydrofolate + glycine + H2O = (6S)-5,6,7,8-tetrahydrofolate + L-serine [RHEA:15481]
